Organism: Rattus norvegicus (translated from human by orthology)

Regulation collected from pathway and interaction resources:
- Signalling regulators without a cited paper, each activates [this gene product]: A0A8I5Y5L2, A6HHD5, Ccl11, Ccl7, Fgfr1, Plau, Tgfb1 [Wang]
- Signalling regulators without a cited paper, each inhibits [this gene product]: Mapk1, Mapk3, Mme, Pf4, Src, Thbs1, Vegfa [Wang]
- E2f4 regulates transcription of [this gene product] [HTRIdb; PMID 17531812]
- Gli2 induces transcription of [this gene product] [ARACNe-GTEx, TFactS, DoRothEA confidence A; PMID 14691458]
- Transcription factors without a cited paper, each regulates transcription of [this gene product]: Egr1 [PAZAR, RegNetwork, TRED, DoRothEA confidence A]
- Binding partners, no direction known: [this gene product] [HINT, HPRD; PMID 19406745, 12496262]; Mapk8ip2 [HINT, Lit-BM-17; PMID 33961781, 12244047, 25814554]; Prnp [Lit-BM-17, SPIKE; PMID 18482256]

Target: Fgf13
Identifier: Q9ERW3
Protein name: Fibroblast growth factor 13